Clusters of the STRING functional association network
Organism: Oryza punctata
Each line gives the genes, then the name.

A0A0E0JLA7, A0A0E0JNP1, A0A0E0JRF2, A0A0E0JXV1, A0A0E0JXV4, A0A0E0JZX6, A0A0E0JZX7, A0A0E0K2Q7, A0A0E0KDY2, A0A0E0KHQ4, A0A0E0KHX4, A0A0E0KHX6, A0A0E0KKX2, A0A0E0KLR8, A0A0E0KN51, A0A0E0KN54, A0A0E0KP08, A0A0E0KRA4, A0A0E0KSJ7, A0A0E0KT00, A0A0E0KTR1, A0A0E0KTR2, A0A0E0KTR5, A0A0E0KW12, A0A0E0KZ71, A0A0E0L473, A0A0E0LAG2, A0A0E0LAG4, A0A0E0LAK2, A0A0E0LBD2, A0A0E0LD35, A0A0E0LD49, A0A0E0LI95, A0A0E0LIV3, A0A0E0LIV5, A0A0E0LIV7, A0A0E0LKS9, A0A0E0LKT1, A0A0E0LKT3, A0A0E0LKT4, A0A0E0LL12, A0A0E0LPC3, A0A0E0LW77, A0A0E0LW81, A0A0E0LZX8, A0A0E0LZY1, A0A0E0M0N4, A0A0E0M3G5, A0A0E0MF50, A0A0E0MF67 -> UDP-glucuronosyl/UDP-glucosyltransferase
A0A0E0JLA7, A0A0E0JNP1, A0A0E0JRF2, A0A0E0JXV4, A0A0E0JZX6, A0A0E0K2Q7, A0A0E0KDY2, A0A0E0KHQ4, A0A0E0KHX4, A0A0E0KHX6, A0A0E0KLR8, A0A0E0KN51, A0A0E0KN54, A0A0E0KP08, A0A0E0KRA4, A0A0E0KSJ7, A0A0E0KT00, A0A0E0KTR1, A0A0E0KTR2, A0A0E0KTR5, A0A0E0KW12, A0A0E0KZ71, A0A0E0L473, A0A0E0LAG2, A0A0E0LAG4, A0A0E0LAK2, A0A0E0LBD2, A0A0E0LD35, A0A0E0LD49, A0A0E0LI95, A0A0E0LIV3, A0A0E0LIV5, A0A0E0LIV7, A0A0E0LKS9, A0A0E0LKT4, A0A0E0LL12, A0A0E0LPC3, A0A0E0LW77, A0A0E0LW81, A0A0E0LZX8, A0A0E0LZY1, A0A0E0M0N4, A0A0E0M3G5, A0A0E0MF50, A0A0E0MF67 -> UDP-glycosyltransferase family, conserved site
A0A0E0JLA7, A0A0E0JNP1, A0A0E0JZX6, A0A0E0KHX4, A0A0E0KHX6, A0A0E0KN54, A0A0E0KSJ7, A0A0E0KT00, A0A0E0KTR1, A0A0E0KTR2, A0A0E0KTR5, A0A0E0KW12, A0A0E0KZ71, A0A0E0L473, A0A0E0LAG2, A0A0E0LAK2, A0A0E0LD35, A0A0E0LD49, A0A0E0LI95, A0A0E0LIV3, A0A0E0LIV7, A0A0E0LKS9, A0A0E0LL12, A0A0E0LPC3, A0A0E0LW77, A0A0E0M0N4, A0A0E0M3G5, A0A0E0MF50 -> UDP-glycosyltransferase family, conserved site
A0A0E0JLA7, A0A0E0JZX6, A0A0E0KHX4, A0A0E0KN54, A0A0E0KSJ7, A0A0E0KTR1, A0A0E0KTR2, A0A0E0KTR5, A0A0E0KW12, A0A0E0KZ71, A0A0E0L473, A0A0E0LAG2, A0A0E0LAK2, A0A0E0LD35, A0A0E0LD49, A0A0E0LI95, A0A0E0LIV7, A0A0E0LKS9, A0A0E0LL12, A0A0E0LPC3, A0A0E0MF50 -> Cis-zeatin O-beta-D-glucosyltransferase activity, and UDP-glycosyltransferase family, conserved site
A0A0E0JLA7, A0A0E0JZX6, A0A0E0KHX4, A0A0E0KN54, A0A0E0KSJ7, A0A0E0KTR1, A0A0E0KTR2, A0A0E0KTR5, A0A0E0KW12, A0A0E0KZ71, A0A0E0L473, A0A0E0LAG2, A0A0E0LI95, A0A0E0LKS9, A0A0E0LL12, A0A0E0MF50 -> Cis-zeatin O-beta-D-glucosyltransferase activity, and UDP-glycosyltransferase family, conserved site
A0A0E0JLA7, A0A0E0JZX6, A0A0E0KN54, A0A0E0KSJ7, A0A0E0KTR1, A0A0E0KTR2, A0A0E0KTR5, A0A0E0KZ71, A0A0E0LAG2, A0A0E0LI95, A0A0E0MF50 -> Mixed, incl. Cis-zeatin O-beta-D-glucosyltransferase activity, and Anthocyanin biosynthesis
A0A0E0JLA7, A0A0E0KN54, A0A0E0KZ71, A0A0E0LAG2, A0A0E0LI95, A0A0E0MF50 -> Mixed, incl. Anthocyanin biosynthesis, and Xenobiotic catabolic process
A0A0E0JZX6, A0A0E0KSJ7, A0A0E0KTR1, A0A0E0KTR2, A0A0E0KTR5 -> Cis-zeatin O-beta-D-glucosyltransferase activity, and Quercetin 3-O-glucosyltransferase activity
A0A0E0KHX4, A0A0E0KW12, A0A0E0L473, A0A0E0LKS9, A0A0E0LL12 -> Mixed, incl. Glycosyltransferase family 28 C-terminal domain, and Flavonol metabolic process
A0A0E0LAK2, A0A0E0LD35, A0A0E0LD49, A0A0E0LIV7, A0A0E0LPC3 -> Cis-zeatin O-beta-D-glucosyltransferase activity, and UDP-glucoronosyl and UDP-glucosyl transferase
A0A0E0JNP1, A0A0E0KHX6, A0A0E0KT00, A0A0E0M0N4, A0A0E0M3G5 -> Mixed, incl. Glycosyl transferase 4-like domain, and Glucosinolate biosynthesis
A0A0E0K2Q7, A0A0E0KDY2, A0A0E0KHQ4, A0A0E0KLR8, A0A0E0KP08, A0A0E0KRA4, A0A0E0LAG4, A0A0E0LBD2, A0A0E0LIV5, A0A0E0LW81, A0A0E0LZX8, A0A0E0LZY1, A0A0E0MF67 -> UDP-glycosyltransferase family, conserved site
A0A0E0K2Q7, A0A0E0KDY2, A0A0E0KLR8, A0A0E0LIV5, A0A0E0LZX8 -> UDP-glycosyltransferase family, conserved site
A0A0E0JXV1, A0A0E0JZX7, A0A0E0KKX2, A0A0E0LKT1, A0A0E0LKT3 -> Benzoxazinoid biosynthesis, and Quercetin 3-O-glucosyltransferase activity
A0A0E0JES4, A0A0E0JX21, A0A0E0JZX5, A0A0E0KSY8, A0A0E0KSY9 -> Flavone and flavonol biosynthesis, and Anthocyanin biosynthesis
A0A0E0JPY9, A0A0E0KNK2, A0A0E0L4V5, A0A0E0L8T1, A0A0E0M6L6 -> UDP-glycosyltransferase family, conserved site
A0A0E0KP25, A0A0E0L883, A0A0E0LH08, A0A0E0LZ49, A0A0E0M200, A0A0E0MGX8 -> Mixed, incl. Glycosyltransferase family 28 C-terminal domain, and Carboxylesterase family
A0A0E0JHT5, A0A0E0JKS0, A0A0E0JLK2, A0A0E0JT65, A0A0E0JUA6, A0A0E0K425, A0A0E0KAF2, A0A0E0KKI3, A0A0E0KXP1, A0A0E0L4B2, A0A0E0LNS5, A0A0E0M0W3, A0A0E0MAG1, A0A0E0MMZ3 -> Mixed, incl. Pectinacetylesterase, and Anther wall tapetum formation
A0A0E0JKS0, A0A0E0JLK2, A0A0E0K425, A0A0E0M0W3, A0A0E0MAG1 -> Pectinacetylesterase, and Xyloglucan endotransglucosylase/hydrolase
A0A0E0JHT5, A0A0E0JT65, A0A0E0KAF2, A0A0E0KKI3, A0A0E0MMZ3 -> Mixed, incl. Anther wall tapetum formation, and Pectinacetylesterase
A0A0E0JEW1, A0A0E0JP09, A0A0E0L0G4, A0A0E0L2I0, A0A0E0LD48, A0A0E0LMP3, A0A0E0LN16, A0A0E0LVB4, A0A0E0M2W0, A0A0E0MB88 -> Mixed, incl. Anthocyanin biosynthesis, and Peroxisome biogenesis factor 2/10
A0A0E0JEW1, A0A0E0L2I0, A0A0E0LD48, A0A0E0LMP3, A0A0E0LN16 -> Anthocyanin biosynthesis, and Carbohydrate:cation symporter activity
A0A0E0JLG3, A0A0E0KCX6, A0A0E0KLS7, A0A0E0KNL0, A0A0E0L678, A0A0E0L7X0, A0A0E0MHM1 -> Cas1p 10 TM acyl transferase domain, and Sialate O-acetylesterase domain
A0A0E0JN93, A0A0E0KIP4, A0A0E0L4Q7, A0A0E0L583, A0A0E0LCL5 -> Mixed, incl. PDDEXK-like family of unknown function, and Domain of unknown function DUF4005
A0A0E0JFI4, A0A0E0JFI6, A0A0E0JGN9, A0A0E0JJT9, A0A0E0JPS3, A0A0E0JPW5, A0A0E0JQK4, A0A0E0JRF8, A0A0E0JWN5, A0A0E0JY23, A0A0E0JYA2, A0A0E0K0D5, A0A0E0K0E4, A0A0E0K0E5, A0A0E0K0G7, A0A0E0K0K2, A0A0E0K0T5, A0A0E0K180, A0A0E0K1E5, A0A0E0K3B0, A0A0E0K3Q8, A0A0E0K6Z7, A0A0E0K8U6, A0A0E0K992, A0A0E0KCR2, A0A0E0KD62, A0A0E0KS41, A0A0E0KTE9, A0A0E0KU33, A0A0E0KVD1, A0A0E0L035, A0A0E0L1I2, A0A0E0L3T2, A0A0E0L3T9, A0A0E0L486, A0A0E0L4V2, A0A0E0L5D0, A0A0E0LA49, A0A0E0LCA9, A0A0E0LCB2, A0A0E0LDM9, A0A0E0LHC6, A0A0E0LPY4, A0A0E0LQD2, A0A0E0LTT6, A0A0E0LXE1, A0A0E0LZP3, A0A0E0M042, A0A0E0M1U6, A0A0E0M2I2, A0A0E0MCD4, A0A0E0MCE7, A0A0E0MCH1, A0A0E0MIC7, A0A0E0MJH4, A0A0E0MJK0, A0A0E0MJM3, A0A0E0MLY3 -> Ovarian tumor domain proteases, and Zinc finger, RING-type
A0A0E0JFI6, A0A0E0JGN9, A0A0E0JPW5, A0A0E0JQK4, A0A0E0JRF8, A0A0E0JWN5, A0A0E0JY23, A0A0E0JYA2, A0A0E0K0K2, A0A0E0K0T5, A0A0E0K1E5, A0A0E0K3B0, A0A0E0K3Q8, A0A0E0K6Z7, A0A0E0K8U6, A0A0E0KD62, A0A0E0KS41, A0A0E0KTE9, A0A0E0KVD1, A0A0E0L035, A0A0E0L1I2, A0A0E0L3T2, A0A0E0L3T9, A0A0E0L486, A0A0E0L4V2, A0A0E0L5D0, A0A0E0LCA9, A0A0E0LDM9, A0A0E0LHC6, A0A0E0LPY4, A0A0E0LTT6, A0A0E0LZP3, A0A0E0M042, A0A0E0M1U6, A0A0E0MCD4, A0A0E0MCH1, A0A0E0MIC7, A0A0E0MJH4, A0A0E0MJM3, A0A0E0MLY3 -> E3 ubiquitin-protein ligase RING1-like, and Zinc finger, RING-type
A0A0E0JFI6, A0A0E0JGN9, A0A0E0JPW5, A0A0E0JQK4, A0A0E0JRF8, A0A0E0JWN5, A0A0E0JY23, A0A0E0JYA2, A0A0E0K0K2, A0A0E0K0T5, A0A0E0K1E5, A0A0E0K3B0, A0A0E0K3Q8, A0A0E0K6Z7, A0A0E0K8U6, A0A0E0KD62, A0A0E0KS41, A0A0E0KTE9, A0A0E0KVD1, A0A0E0L035, A0A0E0L1I2, A0A0E0L3T9, A0A0E0L486, A0A0E0L4V2, A0A0E0L5D0, A0A0E0LDM9, A0A0E0LPY4, A0A0E0LTT6, A0A0E0M042, A0A0E0MCD4, A0A0E0MCH1, A0A0E0MIC7, A0A0E0MJH4, A0A0E0MJM3, A0A0E0MLY3 -> Mixed, incl. E3 ubiquitin-protein ligase RING1-like, and Peptidase inhibitor I9
A0A0E0JGN9, A0A0E0JPW5, A0A0E0JQK4, A0A0E0JRF8, A0A0E0JWN5, A0A0E0JY23, A0A0E0JYA2, A0A0E0K0K2, A0A0E0K0T5, A0A0E0K1E5, A0A0E0K3B0, A0A0E0K3Q8, A0A0E0K6Z7, A0A0E0K8U6, A0A0E0KD62, A0A0E0KS41, A0A0E0KTE9, A0A0E0L1I2, A0A0E0L486, A0A0E0L4V2, A0A0E0LDM9, A0A0E0LPY4, A0A0E0LTT6, A0A0E0M042, A0A0E0MCD4, A0A0E0MCH1, A0A0E0MIC7, A0A0E0MJM3 -> Mixed, incl. Peptidase inhibitor I9, and RING-H2 finger protein ATL10/ATL75-79-like
A0A0E0JGN9, A0A0E0JPW5, A0A0E0JQK4, A0A0E0JRF8, A0A0E0JWN5, A0A0E0JY23, A0A0E0JYA2, A0A0E0K0K2, A0A0E0K3B0, A0A0E0K3Q8, A0A0E0K6Z7, A0A0E0KD62, A0A0E0KS41, A0A0E0KTE9, A0A0E0L486, A0A0E0L4V2, A0A0E0LPY4, A0A0E0LTT6 -> Mixed, incl. Negative regulation of gibberellic acid mediated signaling pathway, and Cucumisin-like catalytic domain
A0A0E0JPW5, A0A0E0JQK4, A0A0E0JRF8, A0A0E0JWN5, A0A0E0JY23, A0A0E0K3Q8, A0A0E0K6Z7, A0A0E0KD62, A0A0E0L486, A0A0E0LTT6 -> Mixed, incl. Negative regulation of gibberellic acid mediated signaling pathway, and RING-H2 finger protein ATL10/ATL75-79-like
A0A0E0JQK4, A0A0E0JRF8, A0A0E0JWN5, A0A0E0JY23, A0A0E0KD62 -> Mixed, incl. RING-H2 finger protein ATL10/ATL75-79-like, and Serine-type endopeptidase activity
A0A0E0JGN9, A0A0E0JYA2, A0A0E0K0K2, A0A0E0K3B0, A0A0E0KS41, A0A0E0KTE9, A0A0E0L4V2, A0A0E0LPY4 -> Mixed, incl. RING-H2 finger protein ATL67-70, and Peptidase S8, subtilisin, Asp-active site
A0A0E0K0T5, A0A0E0K1E5, A0A0E0K8U6, A0A0E0L1I2, A0A0E0LDM9, A0A0E0M042, A0A0E0MCD4, A0A0E0MCH1, A0A0E0MIC7, A0A0E0MJM3 -> Mixed, incl. RING-H2 finger protein ATL10/ATL75-79-like, and RING-H2 finger protein ATL1/ATL16-like
A0A0E0K0T5, A0A0E0K1E5, A0A0E0LDM9, A0A0E0MIC7, A0A0E0MJM3 -> Mixed, incl. RING-H2 finger protein ATL10/ATL75-79-like, and E3 ubiquitin-protein ligase RING1-like
A0A0E0L3T2, A0A0E0LCA9, A0A0E0LHC6, A0A0E0LZP3, A0A0E0M1U6 -> Mixed, incl. Putative RING-H2 finger protein ATL71-like, and Peptidase C65 Otubain
A0A0E0JFI4, A0A0E0JJT9, A0A0E0JPS3, A0A0E0K0D5, A0A0E0K0E4, A0A0E0K0E5, A0A0E0K0G7, A0A0E0K180, A0A0E0K992, A0A0E0KCR2, A0A0E0KU33, A0A0E0LA49, A0A0E0LCB2, A0A0E0LQD2, A0A0E0LXE1, A0A0E0M2I2, A0A0E0MCE7, A0A0E0MJK0 -> Mixed, incl. Peptidase C65 Otubain, and Protein storage vacuole membrane
A0A0E0JFI4, A0A0E0K0D5, A0A0E0K0E4, A0A0E0K0E5, A0A0E0K0G7, A0A0E0K992, A0A0E0KU33, A0A0E0LA49, A0A0E0LQD2, A0A0E0LXE1, A0A0E0MCE7, A0A0E0MJK0 -> Mixed, incl. Peptidase C65 Otubain, and Protein storage vacuole membrane
A0A0E0K0D5, A0A0E0K0E5, A0A0E0K992, A0A0E0LQD2, A0A0E0LXE1 -> Peptidase C65 Otubain, and Protein storage vacuole membrane
A0A0E0JJT9, A0A0E0JPS3, A0A0E0K180, A0A0E0KCR2, A0A0E0M2I2 -> Mixed, incl. Probable E3 ubiquitin-protein ligase XERICO-like, and Subtilase family
A0A0E0JNP9, A0A0E0JQE2, A0A0E0JXZ3, A0A0E0K1E6, A0A0E0K3K0, A0A0E0KBW3, A0A0E0KEK5, A0A0E0KNC1, A0A0E0KW75, A0A0E0KXM4, A0A0E0KYX0, A0A0E0L8T0, A0A0E0LNP5, A0A0E0LVH5, A0A0E0LVP9, A0A0E0LYP1, A0A0E0M3R7, A0A0E0M811, A0A0E0MCH9 -> Mostly uncharacterized, incl. Domain of unknown function DUF1117, and RING-H2 finger protein ATL67-70
